Enzyme classification > EC_2 transferases > EC_2 > 8 transferase transferring sulfur-containing group
Galdieria sulphuraria, MapMan bin assignment (Mercator4 X4, Ensembl Plants 39)

Identifier: 50.2.8
Parent bin: Enzyme classification > EC_2 transferases

Genes assigned to this bin (2):
- Gasu_20200 (lipoic acid synthetase)
- Gasu_38020 (lipoic acid synthetase)
